Regulon: BZIP3 targets
Species: Camelina sativa
Database: PlantRegMap
Transcription factor gene: Csa20g023350
Product: basic leucine-zipper 3
Method: promoter motif matches that lie in conserved elements or pass the FunTFBS conservation filter

Targets with a functional binding site (FunTFBS) (885):
Csa07g063440, Csa02g072730, Csa17g005340, Csa13g003030, Csa02g049760, Csa15g076310, Csa01g029600, Csa17g025350, Csa05g093910, Csa18g020820, Csa04g057700, Csa08g053490, Csa16g006250, Csa11g084790, Csa17g011830, Csa05g018660, Csa08g052730, Csa10g007490, Csa12g073210, Csa10g019130, Csa17g093440, Csa13g010760, Csa13g017630, Csa04g038980, Csa02g020400,
Csa10g047300, Csa03g024090, Csa13g010700, Csa11g021250, Csa06g029170, Csa03g060970, Csa11g083870, Csa10g029650, Csa11g035530, Csa06g043120, Csa10g033320, Csa10g032100, Csa06g028110, Csa07g007840, Csa11g007080, Csa18g020810, Csa13g055410, Csa02g069760, Csa20g009740, Csa13g015720, Csa04g053960, Csa16g046210, Csa12g079730, Csa09g059010, Csa18g038160,
Csa02g065730, Csa17g029080, Csa02g043400, Csa16g038630, Csa04g054750, Csa05g018220, Csa10g020360, Csa01g006090, Csa11g041530, Csa05g012370, Csa05g026890, Csa01g009680, Csa11g028360, Csa08g060560, Csa01g015420, Csa13g050150, Csa11g007270, Csa12g025240, Csa15g005730, Csa17g095570, Csa20g002850, Csa09g058860, Csa17g095350, Csa14g011580, Csa16g053230,
Csa05g035710, Csa09g095920, Csa19g040860, Csa07g026230, Csa03g004360, Csa11g084890, Csa08g062490, Csa15g059750, Csa16g031400, Csa12g052000, Csa17g004110, Csa13g028920, Csa11g064300, Csa19g006930, Csa03g020470, Csa19g011500, Csa15g006520, Csa05g015300, Csa11g057490, Csa00532s190, Csa14g004340, Csa03g023040, Csa12g033520, Csa04g008310, Csa03g006930,
Csa17g011840, Csa02g076700, Csa12g009720, Csa16g042830, Csa03g036980, Csa11g102310, Csa09g072300, Csa02g042890, Csa12g063040, Csa03g011320, Csa09g087670, Csa07g062550, Csa08g007650, Csa12g001930, Csa05g012260, Csa18g014170, Csa13g019620, Csa07g061040, Csa05g023110, Csa13g001460, Csa17g023190, Csa06g044130, Csa08g048850, Csa13g018320, Csa09g041040,
Csa16g048440, Csa13g002140, Csa18g035270, Csa09g096770, Csa20g002350, Csa13g027500, Csa02g059120, Csa02g037670, Csa10g007970, Csa02g037970, Csa11g009020, Csa06g037090, Csa18g025330, Csa11g087460, Csa03g002760, Csa18g025760, Csa04g039890, Csa16g043160, Csa04g063550, Csa06g039940, Csa19g002550, Csa13g019410, Csa06g041350, Csa19g026340, Csa01g015430,
Csa08g013730, Csa09g087660, Csa12g002610, Csa01g005480, Csa11g082640, Csa19g001360, Csa08g023720, Csa05g009720, Csa11g007100, Csa15g020220, Csa06g026210, Csa06g024950, Csa02g073590, Csa02g059070, Csa08g062390, Csa08g011380, Csa16g028110, Csa17g003670, Csa11g102730, Csa12g042610, Csa08g022940, Csa11g059630, Csa11g012060, Csa11g007050, Csa04g042000,
Csa17g088220, Csa15g041760, Csa06g023250, Csa15g017780, Csa13g021270, Csa08g061460, Csa19g013970, Csa04g063070, Csa02g042880, Csa10g001430, Csa16g043730, Csa07g046160, Csa17g042150, Csa17g094160, Csa10g020350, Csa09g087650, Csa06g040990, Csa11g102610, Csa17g015550, Csa14g024660, Csa09g041100, Csa11g002040, Csa06g053710, Csa12g001080, Csa13g048300,
Csa20g077500, Csa16g004210, Csa20g015400, Csa17g088500, Csa13g013570, Csa02g055300, Csa10g022100, Csa16g006480, Csa12g051900, Csa17g055570, Csa11g093580, Csa19g020680, Csa01g007820, Csa01g021880, Csa11g017020, Csa07g056480, Csa14g007820, Csa19g021660, Csa11g086030, Csa13g022890, Csa15g011080, Csa10g001050, Csa07g002880, Csa16g001060, Csa01g025630,
Csa06g025400, Csa06g021270, Csa15g024400, Csa01g017610, Csa02g065480, Csa11g093780, Csa19g013000, Csa01g019690, Csa10g023100, Csa03g020460, Csa15g043070, Csa18g016070, Csa14g006210, Csa03g056740, Csa04g057320, Csa20g070150, Csa18g038690, Csa11g098700, Csa03g036930, Csa03g026050, Csa02g049810, Csa12g016860, Csa13g022880, Csa06g028100, Csa14g059090,
Csa02g037960, Csa15g076090, Csa03g023140, Csa13g054030, Csa04g054110, Csa04g049320, Csa01g031180, Csa17g026110, Csa10g007030, Csa11g068130, Csa04g065640, Csa06g028300, Csa17g098640, Csa01g009230, Csa12g033770, Csa04g016640, Csa12g008940, Csa19g054790, Csa08g062560, Csa10g013820, Csa08g055590, Csa11g007280, Csa08g002110, Csa02g035630, Csa05g007150,
Csa05g016120, Csa05g012330, Csa02g035640, Csa03g032500, Csa07g005450, Csa09g002520, Csa18g033020, Csa02g073870, Csa19g054600, Csa11g038710, Csa04g054840, Csa11g019740, Csa06g044780, Csa17g018740, Csa07g053420, Csa12g069390, Csa16g045460, Csa07g046170, Csa04g044390, Csa15g079610, Csa10g025150, Csa11g084800, Csa18g021960, Csa10g021840, Csa03g013690,
Csa13g021280, Csa07g012470, Csa05g016610, Csa14g009190, Csa03g026610, Csa19g023940, Csa19g023930, Csa02g041670, Csa09g086340, Csa15g003520, Csa09g079310, Csa03g010060, Csa14g063820, Csa13g053600, Csa11g050940, Csa07g013330, Csa01g017520, Csa07g013320, Csa12g001090, Csa12g004770, Csa19g005810, Csa08g062500, Csa08g010870, Csa02g051740, Csa13g055400,
Csa13g056180, Csa20g040910, Csa19g033550, Csa12g001490, Csa02g065740, Csa05g002370, Csa11g089510, Csa04g047750, Csa08g049830, Csa12g056720, Csa14g013950, Csa09g091640, Csa17g010100, Csa16g032630, Csa14g064290, Csa16g007940, Csa03g060300, Csa15g003630, Csa11g007070, Csa01g009220, Csa19g011940, Csa04g042760, Csa07g023730, Csa19g035560, Csa11g055160,
Csa18g028840, Csa06g044890, Csa05g085760, Csa12g053150, Csa11g071290, Csa19g028190, Csa11g088810, Csa04g038940, Csa01g015850, Csa09g022870, Csa09g053080, Csa01g038370, Csa10g010190, Csa10g007410, Csa15g076270, Csa06g054340, Csa02g073570, Csa14g003210, Csa15g079420, Csa05g083130, Csa18g024030, Csa04g055610, Csa01g016600, Csa07g053780, Csa15g076410,
Csa01g012980, Csa06g023260, Csa17g098750, Csa04g052250, Csa20g012590, Csa11g006600, Csa11g015060, Csa18g033010, Csa04g030580, Csa02g065280, Csa06g027470, Csa03g029500, Csa07g014840, Csa07g051260, Csa11g085270, Csa11g070600, Csa09g061260, Csa13g002030, Csa16g042840, Csa15g026560, Csa05g050990, Csa02g065270, Csa11g093770, Csa17g093420, Csa16g043740,
Csa09g088130, Csa09g092150, Csa01g019730, Csa11g005940, GAPC2, Csa11g009710, Csa08g061810, Csa04g035850, Csa01g027580, Csa18g027100, Csa17g098500, Csa11g030450, Csa03g030100, Csa12g020660, Csa04g030380, Csa05g083360, Csa15g010940, Csa05g093640, Csa17g092640, Csa01g015240, Csa02g064840, Csa11g001120, Csa02g006260, Csa02g007970, Csa10g019500,
Csa02g069890, Csa17g028680, Csa02g070560, Csa11g011030, Csa06g027840, Csa11g012740, Csa13g033950, Csa16g035200, Csa09g081390, Csa17g025010, Csa01g003380, Csa20g005120, Csa05g022850, Csa17g002230, Csa07g008100, Csa19g007760, Csa20g040640, Csa01g011260, Csa08g010860, Csa06g002810, Csa08g055200, Csa03g036940, Csa18g002370, Csa02g049340, Csa01g018250,
Csa20g018240, Csa20g002220, Csa03g006480, Csa07g053430, Csa18g008070, Csa05g041310, Csa10g031080, Csa06g053300, Csa06g041140, Csa04g036580, Csa19g010480, Csa09g058220, Csa13g043140, Csa14g036890, Csa17g008380, Csa15g007370, Csa12g007650, Csa14g006150, Csa02g058200, Csa20g037650, Csa10g004650, Csa01g009670, Csa06g012680, Csa08g017210, Csa11g100330,
Csa05g016600, Csa07g057900, Csa06g049550, Csa14g067550, Csa05g034580, Csa13g047630, Csa16g045350, Csa05g092710, Csa13g002020, Csa11g042950, Csa08g063420, Csa14g024560, Csa15g030540, Csa02g065470, Csa15g019510, Csa11g010870, Csa17g026510, Csa10g029660, Csa05g094360, Csa12g002500, Csa10g014390, Csa04g037790, Csa17g034620, Csa09g059020, Csa13g030620,
Csa07g001070, Csa11g102300, Csa11g007060, Csa07g056460, Csa06g051560, Csa03g004150, Csa05g017840, Csa07g053410, Csa04g037800, Csa11g089540, Csa03g062120, Csa02g029640, Csa12g008770, Csa05g002910, Csa18g021950, Csa03g001740, Csa20g002170, Csa11g017630, Csa20g009640, Csa07g052080, TAF14, Csa13g009300, Csa07g036300, Csa01g010320, Csa11g008750,
Csa02g051990, Csa06g030330, Csa10g007310, Csa14g002760, Csa07g035780, Csa16g001550, Csa18g023100, Csa10g051760, Csa09g028390, Csa19g011720, Csa08g019070, Csa19g013110, Csa10g012670, Csa02g024930, Csa13g021220, Csa11g085320, Csa08g004980, Csa16g008430, Csa12g009460, Csa18g009680, Csa09g068310, Csa17g013700, Csa10g010210, Csa01g030740, Csa12g034430,
Csa01g019680, Csa18g031740, Csa19g024490, Csa04g040830, Csa18g021090, Csa13g019650, Csa04g041920, Csa10g022110, Csa16g007700, Csa11g013540, Csa11g023320, Csa12g008350, Csa01g018120, Csa01g038360, Csa01g041580, Csa03g011830, Csa09g079320, Csa20g025960, Csa19g022360, Csa20g012190, Csa06g031070, Csa18g038810, Csa19g013130, Csa20g009160, Csa04g054720,
Csa12g057420, Csa10g001850, Csa18g026050, Csa13g047480, Csa08g013740, Csa17g007720, Csa02g074740, Csa14g057490, Csa04g039410, Csa11g015620, Csa20g003160, Csa19g021760, Csa13g019630, Csa11g033110, Csa05g041590, Csa09g046630, Csa01g018190, Csa12g053140, Csa00430s110, Csa15g018350, Csa04g062500, Csa18g002670, Csa06g021280, Csa06g012620, Csa18g035260,
Csa01g030480, Csa09g087890, Csa09g085440, Csa13g009380, Csa17g087970, Csa18g021680, Csa19g024480, Csa15g010280, Csa09g093560, Csa04g051920, Csa19g011800, Csa20g077700, Csa11g018900, Csa12g033760, Csa19g022300, Csa11g037200, Csa02g066980, Csa18g039180, Csa17g006980, Csa19g006590, Csa14g006390, Csa02g070150, Csa11g002450, Csa13g008840, Csa11g102140,
Csa12g081790, Csa04g042770, Csa08g050410, Csa06g033270, Csa03g023740, Csa13g011100, Csa11g007090, Csa11g033900, Csa19g007580, Csa05g014120, Csa04g037730, Csa05g004090, Csa09g086330, Csa05g014640, Csa10g007320, Csa07g054540, Csa11g071050, Csa13g019640, Csa11g072120, Csa16g035880, Csa11g101140, Csa03g011840, Csa16g001000, Csa18g035170, Csa14g009300,
Csa20g005210, Csa15g015720, Csa01g039810, Csa13g018310, Csa14g009860, Csa13g001140, Csa06g045030, Csa01g041570, Csa18g031990, Csa18g028870, Csa12g020820, Csa16g051650, Csa20g050350, Csa07g004040, Csa18g037200, Csa17g025120, Csa11g102980, Csa06g019780, Csa15g010270, Csa06g022150, Csa14g021740, Csa05g035390, Csa11g006610, Csa06g041310, Csa11g066490,
Csa17g030320, Csa19g054830, Csa13g002130, Csa04g065920, Csa10g040250, Csa10g049490, Csa05g087700, Csa09g086770, Csa11g101650, Csa10g027850, Csa05g022860, Csa04g053150, Csa06g039220, Csa09g061300, Csa02g026560, Csa17g029680, Csa02g015770, Csa16g041470, Csa03g015120, Csa19g012350, Csa03g005080, Csa07g033680, Csa17g028770, Csa11g011020, Csa15g052860,
Csa17g016390, Csa17g008230, Csa16g048450, Csa12g037120, Csa06g025890, Csa19g012360, Csa14g025540, Csa17g026100, Csa15g011060, Csa16g044200, Csa16g053900, Csa01g005140, Csa06g043940, Csa12g029340, Csa02g037680, Csa09g072290, Csa10g004290, Csa11g082650, Csa06g026200, Csa05g014680, Csa10g004910, Csa11g082470, Csa10g007980, Csa10g004500, Csa09g087960,
Csa05g011470, Csa16g044650, Csa06g039930, Csa07g026220, Csa03g060530, Csa20g016350, Csa12g026540, Csa16g004050, Csa12g004860, Csa04g052300, Csa04g055670, Csa03g013500, Csa06g051000, Csa06g030810, Csa01g031980, Csa20g002230, Csa16g048950, Csa05g003840, Csa09g040880, Csa03g062300, Csa07g057910, Csa07g013290, Csa14g005000, Csa09g050020, Csa08g062380,
Csa20g002340, Csa09g050030, Csa01g041830, Csa10g002210, Csa06g030850, Csa17g042920, Csa07g039610, Csa04g030570, Csa05g062130, Csa13g048020, Csa06g047070, Csa05g014140, Csa13g017460, Csa14g010530, Csa13g031140, Csa16g003620, Csa18g039560, Csa07g052090, Csa14g025870, Csa10g049620, Csa01g039770, Csa02g058190, Csa06g052150, Csa14g063520, Csa05g026880,
Csa10g001060, Csa10g004530, Csa11g033890, Csa11g014960, Csa04g007920, Csa18g024470, Csa04g067900, Csa19g025700, Csa17g054170, Csa12g013810, Csa06g019730, Csa12g007660, Csa08g002850, Csa05g002900, Csa15g041880, Csa03g060340, Csa07g008720, Csa05g001360, Csa06g009650, Csa19g011960, Csa08g059070, Csa02g043420, Csa17g034900, Csa05g062140, Csa04g042510,
Csa18g023090, Csa14g027950, Csa12g039270, Csa03g061680, Csa15g008450, Csa16g008880, Csa16g043310, Csa10g020300, Csa08g027790, Csa17g079090, Csa03g056130, Csa09g068650, Csa13g014530, Csa18g038820, Csa05g032040, Csa05g009680, Csa14g014230, Csa10g018070, Csa09g067720, Csa12g077500, Csa14g063540, Csa11g014780, Csa14g009850, Csa10g017290, Csa20g005100,
Csa03g056450, Csa20g031820, Csa16g014890, Csa08g057070, Csa06g019770, Csa08g063100, Csa02g046510, Csa12g077640, Csa07g050640, Csa03g009860, Csa11g001140, Csa11g026150, Csa10g002790, Csa02g076690, Csa12g030310, Csa07g053690, Csa14g054450, Csa00532s200, Csa20g031830, Csa10g006890, Csa20g075900, Csa11g089470, Csa19g013010, Csa19g020660, Csa01g021190,
Csa08g055660, Csa20g002550, Csa09g070460, Csa03g017420, Csa03g029260, Csa14g034460, Csa01g016660, Csa11g098630, Csa15g009750, Csa03g014600, Csa12g008780, Csa08g035070, Csa17g035530, Csa20g012120, Csa20g018290, Csa02g073580, Csa02g074790, Csa14g017590, Csa11g081800, Csa04g060940, Csa10g017500, Csa20g006500, Csa03g024120, Csa13g010770, Csa12g004540,
Csa15g076400, Csa17g092630, Csa12g013610, Csa11g085260, Csa11g093570, Csa11g068120, Csa15g012900, Csa16g030980, Csa01g009010, Csa01g035100
